MapMan bin: Phytohormone action > jasmonic acid > biosynthesis > allene oxidase cyclase (AOC)
Species: Brachypodium distachyon
Database: MapMan bin assignment (PLAZA 5.0)
Identifier: 11.7.1.4
Parent bin: Phytohormone action > jasmonic acid > biosynthesis

Genes assigned to this bin (1):
- LOC100829167 (allene oxide cyclase, chloroplastic)
